Organism: Niastella caeni. Proteins placed by automatic annotation (unreviewed entries).

Member: cysteine desulfurase (EC 2.8.1.7). Genes: iscS (FAM09_20475, A0A4S8HTR0)
  (sulfur carrier)-H + L-cysteine = (sulfur carrier)-SH + L-alanine [RHEA:43892]

Pathway: iron-sulfur cluster biosynthesis (cofactor biosynthesis) in Niastella caeni.
